MapMan bin: Cellular respiration > tricarboxylic acid cycle > succinate dehydrogenase complex > assembly > assembly factor (SDHAF4)
Species: Miscanthus sinensis
Database: MapMan bin assignment (PLAZA 5.0)
Identifier: 2.3.6.2.2
Parent bin: Cellular respiration > tricarboxylic acid cycle > succinate dehydrogenase complex > assembly

Genes assigned to this bin (3):
- Misin18G048100
- Misin18G048200
- Misin19G047100
